Organism: Mangrovibacterium marinum. Proteins placed by automatic annotation (unreviewed entries).

Other members. Genes: efp (C8N47_13310, A0A2T5BX30)

Pathway: polypeptide chain elongation (protein biosynthesis) in Mangrovibacterium marinum.
